Organism: Solanum tuberosum
Source: MapMan bin assignment (Mercator4 v7, UniTato)

Precursor Z (2):
Soltu.DM.01G028530 Soltu.DM.05G020190

Molybdopterin (3):
Soltu.DM.07G026540, Soltu.DM.06G029000, Soltu.DM.02G029810

3 (1):
Soltu.DM.01G005940

4 (1):
Soltu.DM.07G028460

MapMan bin: Coenzyme metabolism > molybdenum cofactor biosynthesis
Identifier: 7.1
Parent bin: Coenzyme metabolism
Child terms with annotated genes: Coenzyme metabolism > molybdenum cofactor biosynthesis > precursor Z biosynthesis (2); Coenzyme metabolism > molybdenum cofactor biosynthesis > molybdopterin biosynthesis (3); 7 > 1 > 3 (1); 7 > 1 > 4 (1)
